Organism: Sulfuricurvum kujiense DSM 16994. Proteins placed by automatic annotation (unreviewed entries).

Member: molybdopterin synthase (EC 2.8.1.12). Genes: Sulku_2365 (E4TXT9)
  2 [molybdopterin-synthase sulfur-carrier protein]-C-terminal-Gly-aminoethanethioate + cyclic pyranopterin phosphate + H2O = molybdopterin + 2 [molybdopterin-synthase sulfur-carrier protein]-C-terminal Gly-Gly + 2 H(+) [RHEA:26333]
Member: molybdopterin adenylyltransferase (EC 2.7.7.75). Genes: Sulku_1015 (E4U308)
  molybdopterin + ATP + H(+) = adenylyl-molybdopterin + diphosphate [RHEA:31331]
Member: molybdopterin molybdotransferase (EC 2.10.1.1). Genes: Sulku_2307 (E4TXA1), Sulku_2364 (E4TXT8)
  adenylyl-molybdopterin + molybdate = Mo-molybdopterin + AMP + H(+) [RHEA:35047]
Member: GTP 3',8-cyclase (EC 4.1.99.22). Genes: moaA (Sulku_2310, E4TXN4), moaA (Sulku_2620, E4U3K9)
  GTP + AH2 + S-adenosyl-L-methionine = (8S)-3',8-cyclo-7,8-dihydroguanosine 5'-triphosphate + 5'-deoxyadenosine + L-methionine + A + H(+) [RHEA:49576]
Member: cyclic pyranopterin monophosphate synthase (EC 4.6.1.17). Genes: moaC (Sulku_2483, E4TYY2)
  (8S)-3',8-cyclo-7,8-dihydroguanosine 5'-triphosphate = cyclic pyranopterin phosphate + diphosphate [RHEA:49580]

Pathway: molybdopterin biosynthesis (cofactor biosynthesis) in Sulfuricurvum kujiense DSM 16994.
